A KEGG organism pathway
Organism: Varanus komodoensis (Komodo dragon) (Eukaryotes > Animals > Reptiles > Squamata)
The steps and any description are KEGG's general ones. This genome's genes are matched to them by orthology.

[Reaction sequence 1]
Step 1: N-Acylsphingosine => Galactosylceramide. UDP-alpha-D-galactose + N-Acylsphingosine <=> UDP + Galactosylceramide (R01500, EC 2.4.1.47). Catalysed by ceramide galactosyltransferase: UGT8 (123022823).
Step 2: Galactosylceramide => Sulfatide. 3'-Phosphoadenylyl sulfate + Galactosylceramide <=> Adenosine 3',5'-bisphosphate + Sulfatide (R04017, EC 2.8.2.11). Catalysed by galactosylceramide sulfotransferase: 123017767, GAL3ST1 (123032785).
Step 3: New starting compound: 1-Alkyl-2-acylglycerol => Galactosyl-1-alkyl-2-acylglycerol. 1-Alkyl-2-acylglycerol + UDP-alpha-D-galactose <=> Galactosyl-1-alkyl-2-acylglycerol + UDP (R10804, EC 2.4.1.47). Catalysed by ceramide galactosyltransferase: UGT8.
Step 4: Galactosyl-1-alkyl-2-acylglycerol => Seminolipid. 3'-Phosphoadenylyl sulfate + Galactosyl-1-alkyl-2-acylglycerol <=> Adenosine 3',5'-bisphosphate + Seminolipid (R10805, EC 2.8.2.11). Catalysed by galactosylceramide sulfotransferase: 123017767, GAL3ST1.

[Further reactions]
  1-(1-Alkenyl)-sn-glycero-3-phosphocholine => sn-Glycero-3-phosphocholine. 1-(1-Alkenyl)-sn-glycero-3-phosphocholine + H2O <=> Aldehyde + sn-Glycero-3-phosphocholine (R02745, EC 3.3.2.2). Catalysed by alkenylglycerophosphocholine hydrolase: TMEM86A (123021378), TMEM86B (123032088).
  sn-Glycero-3-phosphoethanolamine => 1-(1-Alkenyl)-sn-glycero-3-phosphoethanolamine. 1-(1-Alkenyl)-sn-glycero-3-phosphoethanolamine + H2O <=> Aldehyde + sn-Glycero-3-phosphoethanolamine (R03415, EC 3.3.2.2). Catalysed by alkenylglycerophosphocholine hydrolase: TMEM86A, TMEM86B.
  1-(1-Alkenyl)-sn-glycero-3-phosphoethanolamine => O-1-Alk-1-enyl-2-acyl-sn-glycero-3-phosphoethanolamine. Acyl-CoA + 1-(1-Alkenyl)-sn-glycero-3-phosphoethanolamine <=> CoA + O-1-Alk-1-enyl-2-acyl-sn-glycero-3-phosphoethanolamine (R04413, EC 2.3.1.121). Catalysed by lysophospholipid acyltransferase: LPCAT4 (123019466).
  O-1-Alk-1-enyl-2-acyl-sn-glycero-3-phosphoethanolamine => 1-(1-Alkenyl)-sn-glycero-3-phosphoethanolamine. O-1-Alk-1-enyl-2-acyl-sn-glycero-3-phosphoethanolamine + H2O <=> 1-(1-Alkenyl)-sn-glycero-3-phosphoethanolamine + Carboxylate (R07379, EC 3.1.1.4). Catalysed by secretory phospholipase A2: PLA2G12B (123018447), PLA2G12A (123023193), PLA2G10 (123025134), 123025419, PLA2G1B (123030419), 123030949, 123032793, 123034721, 123034725, 123034728; phospholipase B1, membrane-associated: PLB1 (123028039); cytosolic phospholipase A2: 123026284, 123026285, 123026286, 123026289, 123026290, 123026292, 123026293, 123026366, PLA2G4F (123026805), 123026807, 123026808, PLA2G4A (123027870), 123030607, PLA2G4C (123030608); HRAS-like suppressor 3: 123032561, 123032562, 123032563, 123032564.
  1-(1-Alkenyl)-sn-glycero-3-phosphoethanolamine => 1-(1-Alkenyl)-sn-glycerol. 1-(1-Alkenyl)-sn-glycero-3-phosphoethanolamine + H2O <=> 1-(1-Alkenyl)-sn-glycerol + Ethanolamine phosphate (R07380, EC 3.1.4.-). Catalysed by ectonucleotide pyrophosphatase/phosphodiesterase family member 6: ENPP6 (123033321).
  1-(1-Alkenyl)-sn-glycero-3-phosphoethanolamine => 1-(1-Alkenyl)-sn-glycero-3-phosphate. 1-(1-Alkenyl)-sn-glycero-3-phosphoethanolamine + H2O <=> 1-(1-Alkenyl)-sn-glycero-3-phosphate + Ethanolamine (R07388, EC 3.1.4.39). Catalysed by ectonucleotide pyrophosphatase/phosphodiesterase family member 2: ENPP2 (123019303); lysophospholipase D: GDPD1 (123023495), GDPD3 (123032203).
  O-1-Alk-1-enyl-2-acyl-sn-glycero-3-phosphoethanolamine <=> 1-Alkenyl-2-acylglycerol. O-1-Alk-1-enyl-2-acyl-sn-glycero-3-phosphoethanolamine + CMP <=> 1-Alkenyl-2-acylglycerol + CDP-ethanolamine (R07384, EC 2.7.8.1). Catalysed by ethanolaminephosphotransferase: SELENOI (123018762); choline/ethanolamine phosphotransferase: CEPT1 (123031961).
  O-1-Alk-1-enyl-2-acyl-sn-glycero-3-phosphoethanolamine => 2-Acyl-1-(1-alkenyl)-sn-glycero-3-phosphate. O-1-Alk-1-enyl-2-acyl-sn-glycero-3-phosphoethanolamine + H2O <=> 2-Acyl-1-(1-alkenyl)-sn-glycero-3-phosphate + Ethanolamine (R07385, EC 3.1.4.4). Catalysed by phospholipase D1/2: PLD2 (123016633), PLD1 (123025600); phospholipase D3/4: PLD3 (123021046), PLD4 (123026356), 123032527.
  1-Alkyl-2-acetyl-sn-glycerol => 2-Acetyl-1-alkyl-sn-glycero-3-phosphocholine. CDP-choline + 1-Alkyl-2-acetyl-sn-glycerol <=> CMP + 2-Acetyl-1-alkyl-sn-glycero-3-phosphocholine (R04321, EC 2.7.8.2). Catalysed by diacylglycerol cholinephosphotransferase: CHPT1 (123028828); choline/ethanolamine phosphotransferase: CEPT1.
  2-Acetyl-1-alkyl-sn-glycero-3-phosphocholine => 1-Organyl-2-lyso-sn-glycero-3-phosphocholine. 2-Acetyl-1-alkyl-sn-glycero-3-phosphocholine + H2O <=> 1-Organyl-2-lyso-sn-glycero-3-phosphocholine + Acetate (R04452, EC 3.1.1.47). Catalysed by platelet-activating factor acetylhydrolase: PAFAH2 (123025958), PLA2G7 (123030903); platelet-activating factor acetylhydrolase IB subunit alpha: PAFAH1B1 (123024212); platelet-activating factor acetylhydrolase IB subunit beta/gamma: PAFAH1B3 (123025811), PAFAH1B2 (123036816).
  1-Organyl-2-lyso-sn-glycero-3-phosphocholine => 2-Acetyl-1-alkyl-sn-glycero-3-phosphocholine. Acetyl-CoA + 1-Organyl-2-lyso-sn-glycero-3-phosphocholine <=> CoA + 2-Acetyl-1-alkyl-sn-glycero-3-phosphocholine (R03437, EC 2.3.1.67). Catalysed by lysophosphatidylcholine acyltransferase / lyso-PAF acetyltransferase: LPCAT2 (123022375), LPCAT1 (123029683); lysophospholipid acyltransferase: LPCAT4.
  1-Organyl-2-lyso-sn-glycero-3-phosphocholine => 1-Radyl-2-acyl-sn-glycero-3-phosphocholine. Acyl-CoA + 1-Organyl-2-lyso-sn-glycero-3-phosphocholine <=> CoA + 1-Radyl-2-acyl-sn-glycero-3-phosphocholine (R03438, EC 2.3.1.23). Catalysed by lysophosphatidylcholine acyltransferase / lyso-PAF acetyltransferase: LPCAT2, LPCAT1.
  1-Radyl-2-acyl-sn-glycero-3-phosphocholine => 1-Organyl-2-lyso-sn-glycero-3-phosphocholine. 1-Radyl-2-acyl-sn-glycero-3-phosphocholine + H2O <=> 1-Organyl-2-lyso-sn-glycero-3-phosphocholine + Carboxylate (R07387, EC 3.1.1.4). Catalysed by secretory phospholipase A2: PLA2G12B, PLA2G12A, PLA2G10, 123025419, PLA2G1B, 123030949, 123032793, 123034721, 123034725, 123034728; phospholipase B1, membrane-associated: PLB1; cytosolic phospholipase A2: 123026284, 123026285, 123026286, 123026289, 123026290, 123026292, 123026293, 123026366, PLA2G4F, 123026807, 123026808, PLA2G4A, 123030607, PLA2G4C; HRAS-like suppressor 3: 123032561, 123032562, 123032563, 123032564.
  2-Acyl-1-alkyl-sn-glycero-3-phosphate => 1-Alkyl-2-acylglycerol. 2-Acyl-1-alkyl-sn-glycero-3-phosphate + H2O <=> 1-Alkyl-2-acylglycerol + Orthophosphate (R04162, EC 3.1.3.4). Catalysed by phospholipid phosphatase: PLPP3 (123023417), 123030044, PLPP1 (123031377), PLPP2 (123035389).
  1-Alkyl-2-acylglycerol => 1-Alkyl-2-acylglycerophosphoethanolamine. CDP-ethanolamine + 1-Alkyl-2-acylglycerol <=> CMP + 1-Alkyl-2-acylglycerophosphoethanolamine (R06364, EC 2.7.8.1). Catalysed by ethanolaminephosphotransferase: SELENOI; choline/ethanolamine phosphotransferase: CEPT1.
  1-Alkyl-2-acylglycerophosphoethanolamine => O-1-Alk-1-enyl-2-acyl-sn-glycero-3-phosphoethanolamine. 1-Alkyl-2-acylglycerophosphoethanolamine + 2 Ferrocytochrome b5 + Oxygen + 2 H+ <=> O-1-Alk-1-enyl-2-acyl-sn-glycero-3-phosphoethanolamine + 2 Ferricytochrome b5 + 2 H2O (R04571, EC 1.14.19.77). Catalysed by plasmanylethanolamine desaturase: 123028509.
  1-Alkyl-2-acylglycerol => 1-Radyl-2-acyl-sn-glycero-3-phosphocholine. 1-Alkyl-2-acylglycerol + CDP-choline <=> 1-Radyl-2-acyl-sn-glycero-3-phosphocholine + CMP (R07389, EC 2.7.8.2). Catalysed by diacylglycerol cholinephosphotransferase: CHPT1; choline/ethanolamine phosphotransferase: CEPT1.
  Acylglycerone phosphate => O-Alkylglycerone phosphate. Acylglycerone phosphate + Long-chain alcohol <=> O-Alkylglycerone phosphate + Long-chain acid anion (R04311, EC 2.5.1.26). Catalysed by alkyldihydroxyacetonephosphate synthase: AGPS (123021808).

The pathway described above: Ether lipid metabolism - Varanus komodoensis (Komodo dragon)
KEGG pathway vko00565
Class: Metabolism > Lipid metabolism

[Modules complete in this genome]
  Sulfoglycolipids biosynthesis, ceramide/1-alkyl-2-acylglycerol => sulfatide/seminolipid (M00067)
